# Histidine metabolism - Rhodococcus triatomae
KEGG pathway rtm00340
Organism: Rhodococcus triatomae (Prokaryotes > Bacteria > Actinomycetota > Rhodococcus)
Derived from the reference map by orthology, which does not show that the pathway is active here.
Class: Metabolism > Amino acid metabolism

## Histidine biosynthesis, PRPP => histidine (module M00026, complete in this genome)
Step 1: 5-Phospho-alpha-D-ribose 1-diphosphate <=> 1-(5-Phospho-D-ribosyl)-ATP. 1-(5-Phospho-D-ribosyl)-ATP + Diphosphate <=> ATP + 5-Phospho-alpha-D-ribose 1-diphosphate (R01071, EC 2.4.2.17). Catalysed by ATP phosphoribosyltransferase: G4H71_21885.
Step 2: 1-(5-Phospho-D-ribosyl)-ATP => Phosphoribosyl-AMP. 1-(5-Phospho-D-ribosyl)-ATP + H2O <=> Phosphoribosyl-AMP + Diphosphate (R04035, EC 3.6.1.31). Catalysed by phosphoribosyl-ATP pyrophosphohydrolase: G4H71_21890.
Step 3: Phosphoribosyl-AMP => 5-(5-Phospho-D-ribosylaminoformimino)-1-(5-phosphoribosyl)-imidazole-4-carboxamide. Phosphoribosyl-AMP + H2O <=> 5-(5-Phospho-D-ribosylaminoformimino)-1-(5-phosphoribosyl)-imidazole-4-carboxamide (R04037, EC 3.5.4.19). Catalysed by phosphoribosyl-AMP cyclohydrolase: hisI (G4H71_00525).
Step 4: 5-(5-Phospho-D-ribosylaminoformimino)-1-(5-phosphoribosyl)-imidazole-4-carboxamide <=> N-(5'-Phospho-D-1'-ribulosylformimino)-5-amino-1-(5''-phospho-D-ribosyl)-4-imidazolecarboxamide (R04640, EC 5.3.1.16). Catalysed by phosphoribosyl isomerase A: priA (G4H71_00540).
Step 5: N-(5'-Phospho-D-1'-ribulosylformimino)-5-amino-1-(5''-phospho-D-ribosyl)-4-imidazolecarboxamide => D-erythro-1-(Imidazol-4-yl)glycerol 3-phosphate. N-(5'-Phospho-D-1'-ribulosylformimino)-5-amino-1-(5''-phospho-D-ribosyl)-4-imidazolecarboxamide + L-Glutamine <=> D-erythro-1-(Imidazol-4-yl)glycerol 3-phosphate + 1-(5'-Phosphoribosyl)-5-amino-4-imidazolecarboxamide + L-Glutamate (R04558, EC 4.3.2.10). Catalysed by imidazole glycerol-phosphate synthase subunit HisF: hisF (G4H71_00530); imidazole glycerol-phosphate synthase subunit HisH: hisH (G4H71_00550).
Step 6: D-erythro-1-(Imidazol-4-yl)glycerol 3-phosphate => 3-(Imidazol-4-yl)-2-oxopropyl phosphate. D-erythro-1-(Imidazol-4-yl)glycerol 3-phosphate <=> 3-(Imidazol-4-yl)-2-oxopropyl phosphate + H2O (R03457, EC 4.2.1.19). Catalysed by imidazoleglycerol-phosphate dehydratase: hisB (G4H71_00560).
Step 7: 3-(Imidazol-4-yl)-2-oxopropyl phosphate <=> L-Histidinol phosphate. L-Histidinol phosphate + 2-Oxoglutarate <=> 3-(Imidazol-4-yl)-2-oxopropyl phosphate + L-Glutamate (R03243, EC 2.6.1.9). Catalysed by histidinol-phosphate aminotransferase: G4H71_00565, G4H71_01255, hisC (G4H71_08870).
Step 8: L-Histidinol phosphate => L-Histidinol. L-Histidinol phosphate + H2O <=> L-Histidinol + Orthophosphate (R03013, EC 3.1.3.15). Catalysed by histidinol-phosphatase: hisN (G4H71_18215).
Step 9: L-Histidinol => L-Histidinal. L-Histidinol + NAD+ <=> L-Histidinal + NADH + H+ (R03012, EC 1.1.1.23). Catalysed by histidinol dehydrogenase: hisD (G4H71_00570).
Step 10: L-Histidinal => L-Histidine. L-Histidinal + H2O + NAD+ <=> L-Histidine + NADH + H+ (R01163, EC 1.1.1.23). Catalysed by histidinol dehydrogenase: hisD.

## Ergothioneine biosynthesis, bacteria, histidine => ergothioneine (module M01062, partly present)
Step 1: L-Glutamate + L-Cysteine => gamma-L-Glutamyl-L-cysteine. ATP + L-Glutamate + L-Cysteine <=> ADP + Orthophosphate + gamma-L-Glutamyl-L-cysteine (R00894, EC 6.3.2.2). Catalysed by glutamate---cysteine ligase: egtA (G4H71_04790).
Step 2: New starting compound: L-Histidine => Hercynine. L-Histidine + 3 S-Adenosyl-L-methionine + H+ <=> Hercynine + 3 S-Adenosyl-L-homocysteine (R01169, EC 2.1.1.44). Catalysed by L-histidine Nalpha-methyltransferase: egtD (G4H71_04775).
Step 3: gamma-L-Glutamyl-L-cysteine + Hercynine => gamma-L-Glutamyl-S-(hercyn-2-yl)-L-cysteine S-oxide. Hercynine + gamma-L-Glutamyl-L-cysteine + Oxygen <=> gamma-L-Glutamyl-S-(hercyn-2-yl)-L-cysteine S-oxide + H2O (R11013, EC 1.14.99.50). Catalysed by gamma-glutamyl hercynylcysteine S-oxide synthase: G4H71_04785.
Step 4: gamma-L-Glutamyl-S-(hercyn-2-yl)-L-cysteine S-oxide => S-(Hercyn-2-yl)-L-cysteine S-oxide. gamma-L-Glutamyl-S-(hercyn-2-yl)-L-cysteine S-oxide + H2O <=> S-(Hercyn-2-yl)-L-cysteine S-oxide + L-Glutamate (R11021, EC 3.5.1.118). Catalysed by gamma-glutamyl hercynylcysteine S-oxide hydrolase: egtC (G4H71_04780).
Step 5: S-(Hercyn-2-yl)-L-cysteine S-oxide => Ergothioneine. Reaction R11023. No gene is listed for this step.

## Further reactions
- Imidazole-4-acetaldehyde => Imidazole-4-acetate. Imidazole-4-acetaldehyde + NAD+ + H2O <=> Imidazole-4-acetate + NADH + H+ (R04065, EC 1.2.1.3). Catalysed by aldehyde dehydrogenase (NAD+): G4H71_12775.
- N-Methylhistamine => Methylimidazole acetaldehyde. N-Methylhistamine + H2O + Oxygen <=> Methylimidazole acetaldehyde + Ammonia + Hydrogen peroxide (R04674, EC 1.4.3.4). Catalysed by monoamine oxidase: G4H71_02430, G4H71_05685, G4H71_15780.

## Modules complete in this genome
- Histidine biosynthesis, PRPP => histidine (M00026)
